Photosynthesis > photophosphorylation > photosystem II > photosynthetic acclimation > regulatory acetylation
Cucumis sativus, MapMan bin assignment (MapMan store resource 536)

Identifier: 1.1.1.5.2
Parent bin: Photosynthesis > photophosphorylation > photosystem II > photosynthetic acclimation
Child terms with annotated genes: Photosynthesis > photophosphorylation > photosystem II > photosynthetic acclimation > regulatory acetylation > lysine acetyltransferase (NSI) (1)

Photosynthesis > photophosphorylation > photosystem II > photosynthetic acclimation > regulatory acetylation > lysine acetyltransferase (NSI) (1):
csav3_4g027340
